# Chromatin organisation > DNA methylation > ROS1-mediated DNA demethylation > ROS1-recruitment complex > methylation reader component MBD7

Organism: Coffea canephora
Source: MapMan bin assignment (PLAZA 5.0)

Genes assigned to this bin (1):
- Cc01_g12300

Identifier: 12.5.3.2.1
Parent bin: Chromatin organisation > DNA methylation > ROS1-mediated DNA demethylation > ROS1-recruitment complex
